A KEGG organism pathway
Organism: Xanthomonas sp. SS (Prokaryotes > Bacteria > other Gammaproteobacteria > Xanthomonas)
Derived from the reference map by orthology, which does not show that the pathway is active here.

Reactions
- Benzoyl phosphate => Benzoate. Benzoyl phosphate + H2O <=> Benzoate + Orthophosphate (R01421, EC 3.6.1.7). Catalysed by acylphosphatase: HEP74_03233.
- Parathion => Paraoxon. Parathion + [Reduced NADPH---hemoprotein reductase] + Oxygen <=> Paraoxon + [Oxidized NADPH---hemoprotein reductase] + Sulfur + H2O (R05259, EC 1.14.14.1). Catalysed by cytochrome P450 / NADPH-cytochrome P450 reductase: cypB (HEP74_00630).
- Benzamide => Benzoate. Benzamide + H2O <=> Benzoate + Ammonia (R05590, EC 3.5.1.4). Catalysed by amidase: HEP74_03169.

This pathway is Aminobenzoate degradation - Xanthomonas sp. SS.
KEGG pathway xas00627
Class: Metabolism > Xenobiotics biodegradation and metabolism
